DNA damage response > photoreactivation > 6-4-type photolyase (UVR3)
Allium sativum, MapMan bin assignment (PLAZA 5.0)

Identifier: 14.9.1
Parent bin: DNA damage response > photoreactivation

Genes assigned to this bin (1):
- Asa0G04823
